# Other types of O-glycan biosynthesis - Hoyosella subflava
KEGG pathway asd00514
Organism: Hoyosella subflava (Prokaryotes > Bacteria > Actinomycetota > Hoyosella)
Derived from the reference map by orthology, which does not show that the pathway is active here.
Class: Metabolism > Glycan biosynthesis and metabolism

O-linked glycosylation is the attachment of monosaccharides to the hydroxyl groups of amino acids, mostly serine and threonine, and is found in eukaryotes, archaea and bacteria. O-glycans exhibit diverse types of modifications where the innermost monosaccharide is N-acetylgalactosamine (map00512), mannose in mammals (map00515), and others (this map) including N-acetylglucosamine, fucose, glucose, galactose, mannose in yeast and arabinose in plants.

## Reactions
* Dolichyl phosphate D-mannose + [Protein]-L-serine <=> Dolichyl phosphate + G13027 (R07620, EC 2.4.1.109). Catalysed by dolichyl-phosphate-mannose-protein mannosyltransferase: AS9A_3507.
